# Dusp7
Organism: Rattus norvegicus (translated from human by orthology)
Identifier: Q63340
Protein name: Dual specificity protein phosphatase 7

Regulation collected from pathway and interaction resources:
- A6JJR8 acts on Dusp7 [HINT, HPRD, PhosphoPoint; PMID 33961781, 9788880]
- Mapk1 acts on Dusp7 [HINT, HPRD, PhosphoPoint; PMID 33961781, 9788880]
- Mapk8 acts on Dusp7 [HPRD, PhosphoPoint; PMID 9788880]